Organism: Sphingomonas melonis TY. Proteins placed by automatic annotation (unreviewed entries).

Sub-pathway: 7,8-diaminononanoate from 8-amino-7-oxononanoate (SAM route)
Step 1 of 1: adenosylmethionine--8-amino-7-oxononanoate transaminase (EC 2.6.1.62). Genes: bioA (AVM11_09070, A0A175Y0P2)
  (8S)-8-amino-7-oxononanoate + S-adenosyl-L-methionine = S-adenosyl-4-methylsulfanyl-2-oxobutanoate + (7R,8S)-7,8-diammoniononanoate [RHEA:16861]

Sub-pathway: biotin from 7,8-diaminononanoate
Step 1 of 2: dethiobiotin synthase (EC 6.3.3.3). Genes: bioD (AVM11_09075, A0A175Y068)
  (7R,8S)-7,8-diammoniononanoate + CO2 + ATP = (4R,5S)-dethiobiotin + ADP + phosphate + 3 H(+) [RHEA:15805]
  (7R,8S)-8-amino-7-(carboxyamino)nonanoate + ATP = (4R,5S)-dethiobiotin + ADP + phosphate + H(+) [RHEA:63684]
Step 2 of 2: biotin synthase (EC 2.8.1.6). Genes: bioB (AVM11_03215, A0A175Y3P8)
  (4R,5S)-dethiobiotin + (sulfur carrier)-SH + 2 reduced [2Fe-2S]-[ferredoxin] + 2 S-adenosyl-L-methionine = (sulfur carrier)-H + biotin + 2 5'-deoxyadenosine + 2 L-methionine + 2 oxidized [2Fe-2S]-[ferredoxin] [RHEA:22060]

Pathway: biotin biosynthesis (cofactor biosynthesis) in Sphingomonas melonis TY.
